Na+-translocating Fd:NADH oxidoreductase in Citrifermentans bremense R4

Genome GCF_014218275.1 (Thermodesulfobacteriota); 1 of 6 orthologous groups present.

- RnfC, Na+-translocating ferredoxin:NAD+ oxidoreductase  RNF, RnfC subunit (COG4656; EC 7.2.1.2): GEOBRER4_RS19175 (WP_185243588.1, 84 aa)
Not found in this genome: RnfA (COG4657), RnfB (COG2878), RnfD (COG4658), RnfE (COG4660), RnfG (COG4659)
